Riboflavin metabolism in Erwinia carotovora subsp. atroseptica (strain SCRI 1043 / ATCC BAA-672)
Subsystem of Path2Models BMID000000140980, a genome-scale metabolic model of Erwinia carotovora subsp. atroseptica (strain SCRI 1043 / ATCC BAA-672). It holds 13 reactions and 17 genes.
The model assigns no subsystems; reactions are grouped by the KEGG pathway of their KEGG reaction, so a group may be only a fragment of its pathway. Arrows are two-way because the pipeline did not curate directions.

reaction | equation | compartment | EC | gene rule | PMID
ATP:FMN adenylyltransferase | H(+) + ATP + flavin mononucleotide <-> diphosphate(3-) + FAD | intracellular | 2.7.7.2 | ECA3877 or MetaCyc_GJNB_3953_MONOMER | -
GTP 7,8-8,9-dihydrolase (diphosphate-forming) | 3 H2O + GTP <-> 2 H(+) + diphosphate(3-) + formate + 2,5-diamino-4-hydroxy-6-(5-phosphonatoribosylamino)pyrimidine(3-) | intracellular | 3.5.4.25 | ECA1943 or MetaCyc_GJNB_1984_MONOMER | -
2,5-Diamino-6-hydroxy-4-(5-phosphoribosylamino)-pyrimidine 2-aminohydrolase | H(+) + H2O + 2,5-diamino-4-hydroxy-6-(5-phosphonatoribosylamino)pyrimidine(3-) <-> NH4(+) + 5-amino-6-(5-phospho-D-ribosylamino)uracil | intracellular | 3.5.4.26 | ECA1126 or MetaCyc_GJNB_1156_MONOMER | -
5-amino-6-(5-phosphoribitylamino)uracil:NADP+ 1'-oxidoreductase | H(+) + 5-amino-6-(5-phospho-D-ribosylamino)uracil + NADPH <-> 5-amino-6-(5-phospho-D-ribitylamino)uracil + NADP(+) | intracellular | 1.1.1.193 | ECA1126 or MetaCyc_GJNB_1156_MONOMER | -
R07280 | 5-amino-6-(D-ribitylamino)uracil + phosphate <-> 5-amino-6-(5-phospho-D-ribitylamino)uracil + H2O | intracellular | 3.1.3.- | - | -
FMNH2:NADP+ oxidoreductase | 2 H(+) + flavin mononucleotide + NADPH <-> FMNH2 + NADP(+) | intracellular | 1.5.1.-, 1.5.1.29, 1.5.1.38, 1.5.1.39 | ECA0206 or MetaCyc_GJNB_207_MONOMER | -
FMNH2:NAD+ oxidoreductase | 2 H(+) + NADH(2-) + flavin mononucleotide <-> FMNH2 + NAD(+) | intracellular | 1.5.1.-, 1.5.1.29, 1.5.1.39, 1.5.1.41, 1.5.1.42 | ECA0206 or MetaCyc_GJNB_2009_MONOMER or MetaCyc_GJNB_2972_MONOMER | -
D-ribulose 5-phosphate formate-lyase (L-3,4-dihydroxybutan-2-one 4-phosphate-forming) | H(+) + 1-deoxy-L-glycero-tetrulose 4-phosphate + formate <-> D-ribulose 5-phosphate(2-) | intracellular | 4.1.99.12 | ECA0899 or MetaCyc_GJNB_924_MONOMER | -
riboflavin-5-phosphate phosphohydrolase (acid optimum) | H2O + flavin mononucleotide <-> riboflavin + phosphate | intracellular | 3.1.3.-, 3.1.3.2 | ECA4198 | -
ATP:riboflavin 5'-phosphotransferase | H(+) + flavin mononucleotide + ADP <-> riboflavin + ATP | intracellular | 2.7.1.26 | ECA3877 or MetaCyc_GJNB_3953_MONOMER | -
6,7-Dimethyl-8-(1-D-ribityl)lumazine:6,7-dimethyl-8-(1-D-ribityl)lumazine 2,3-butanediyltransferase | H(+) + riboflavin + 5-amino-6-(D-ribitylamino)uracil <-> H(+) + 2 6,7-dimethyl-8-(1-D-ribityl)lumazine | intracellular | 2.5.1.9 | ECA1923 or MetaCyc_GJNB_1157_MONOMER or MetaCyc_GJNB_1964_MONOMER | -
5-amino-6-(D-ribitylamino)uracil butanedionetransferase | H(+) + 6,7-dimethyl-8-(1-D-ribityl)lumazine + 2 H2O + phosphate <-> H(+) + 1-deoxy-L-glycero-tetrulose 4-phosphate + 5-amino-6-(D-ribitylamino)uracil | intracellular | 2.5.1.78, 2.5.1.9 | ECA1127 or MetaCyc_GJNB_1157_MONOMER | -
CTP:riboflavin 5'-phosphotransferase | H(+) + CDP + flavin mononucleotide <-> riboflavin + CTP(3-) | intracellular | 2.7.1.161 | ECA3877 | -